DTMP biosynthesis via salvage pathway in Enterovirga aerilata

Class: Pyrimidine metabolism. Proteins placed by automatic annotation (unreviewed entries).

Sub-pathway: dTMP from thymine
Step 1 of 2: thymidine phosphorylase (EC 2.4.2.4); pyrimidine-nucleoside phosphorylase (EC 2.4.2.2). Genes: deoA (HJG44_15460, A0A849ICL4)
  thymidine + phosphate = 2-deoxy-alpha-D-ribose 1-phosphate + thymine [RHEA:16037]
